Type II secretion/Type IV pili in Fimbriimonas ginsengisoli Gsoil 348 GSoil 348

Genome GCF_000724625.1 (Other_Bacteria); 14 of 27 orthologous groups present.

- FimT, Type IV pilus assembly protein FimT or FimU (COG4970): OP10G_RS12905 (WP_025225468.1, 211 aa)
- GspD, Type II/type III secretion systems/type IV pilus secretin GspD/PulD/PilQ/YscC/InvG/EscC/HrcC,GspD/ SctC family (COG1450): OP10G_RS03120 (WP_025227339.1, 607 aa), OP10G_RS12940 (WP_025225461.1, 790 aa), OP10G_RS25215 (WP_084179574.1, 812 aa), OP10G_RS27165 (WP_025225660.1, 551 aa)
- GspE, Type II secretion system/type IV pilus assembly ATPase GspE/PulE/PilB (COG2804): OP10G_RS03045 (WP_227625045.1, 565 aa), OP10G_RS07000 (WP_038472713.1, 142 aa), OP10G_RS07005 (WP_025226601.1, 160 aa), OP10G_RS11850 (WP_052547720.1, 591 aa), OP10G_RS12895 (WP_025225470.1, 523 aa), OP10G_RS17160 (WP_025229209.1, 435 aa), OP10G_RS20630 (WP_025228540.1, 526 aa)
- GspF, Type II secretion system/type IV pilus membrane platform protein GspF/PulF/PilC (COG1459): OP10G_RS03050 (WP_025227353.1, 404 aa), OP10G_RS08645 (WP_025226288.1, 431 aa), OP10G_RS10920 (WP_025225854.1, 434 aa), OP10G_RS11860 (WP_025225673.1, 416 aa), OP10G_RS12900 (WP_025225469.1, 407 aa), OP10G_RS20635 (WP_144241281.1, 408 aa)
- GspL, Type II secretion system/type IV pilus alignment protein GspL/PulL/PilM (COG4972): OP10G_RS03110 (WP_025227341.1, 545 aa), OP10G_RS11900 (WP_025225665.1, 438 aa), OP10G_RS20665 (WP_025228533.1, 438 aa)
- GspM, Type II secretion system/type IV pilus alignment protein GspM/PulM/PilN (COG3166): OP10G_RS20665 (WP_025228533.1, 438 aa)
- GspO, Type II secretion system/type IV prepilin peptidase GspO/PulO/PilD (COG1989): OP10G_RS11865 (WP_025225672.1, 341 aa)
- GspO, Type II secretion system/type IV prepilin peptidase GspO/PulO/PilD (COG2165): OP10G_RS02475 (WP_025227466.1, 135 aa), OP10G_RS09955 (WP_025226041.1, 169 aa), OP10G_RS10010 (WP_025226030.1, 222 aa), OP10G_RS11870 (WP_025225671.1, 277 aa), OP10G_RS11880 (WP_025225669.1, 791 aa), OP10G_RS12910 (WP_025225467.1, 127 aa), OP10G_RS15560 (WP_025229514.1, 234 aa), OP10G_RS20640 (WP_025228538.1, 148 aa), OP10G_RS21580 (WP_084179628.1, 188 aa), OP10G_RS23585 (WP_025227968.1, 225 aa), OP10G_RS24200 (WP_084178884.1, 289 aa), OP10G_RS25570 (WP_084179721.1, 229 aa), OP10G_RS26325 (WP_144241363.1, 232 aa), OP10G_RS27025 (WP_052547855.1, 297 aa), OP10G_RS27700 (WP_025227103.1, 511 aa)
- ComE, Type II secretion system/DNA uptake membrane channel ComE/HofQ (COG4796): OP10G_RS03170 (WP_025227329.1, 182 aa), OP10G_RS27215 (WP_025225661.1, 243 aa)
- PulJ, Type II secretion system protein PulJ/XcpW (COG4795): OP10G_RS03075 (WP_025227348.1, 191 aa), OP10G_RS20655 (WP_025228535.1, 241 aa)
- PilO, Type II secretion system/type IV pilus alignment protein PilO (COG3167): OP10G_RS12930 (WP_025225463.1, 174 aa), OP10G_RS20670 (WP_025228532.1, 191 aa)
- PilF, Type IV pilus assembly pilotin PilF, contains TPR repeats (COG3063): OP10G_RS00180 (WP_025227916.1, 611 aa), OP10G_RS17640 (WP_025229118.1, 699 aa), OP10G_RS23770 (WP_025227630.1, 619 aa)
- PilT, Type IV pilus retraction ATPase PilT/PilU (COG2805): OP10G_RS00250 (WP_025227902.1, 407 aa), OP10G_RS00255 (WP_025227901.1, 365 aa), OP10G_RS00260 (WP_025227900.1, 359 aa), OP10G_RS03295 (WP_025227304.1, 339 aa), OP10G_RS11855 (WP_084179139.1, 436 aa)
- PilV, Type IV pilus minor pilin/pseudopilin PilV (COG4967): OP10G_RS20650 (WP_025228536.1, 136 aa)
Not found in this genome: EpsS (COG6003), GspC (COG3031), GspN (COG6001), GspS (COG6002), FimV (COG3170), PilA (COG4969), PilE (COG4968), PilJ (COG6004), PilW (COG4966), PilX (COG4726), PilY1 (COG3419), PilX2 (COG6006), PilY2 (COG6005)
